Organism: Sequoiadendron giganteum
Source: MapMan bin assignment (PLAZA 5.0)

Genes assigned to this bin (1):
- SEGI_06866

MapMan bin: Protein homeostasis > ubiquitin-proteasome system > N-degron pathways > Ac/N-degron pathway > Doa10 E3 ubiquitin ligase complex > E2 ubiquitin-conjugating component Ubc33/34
Identifier: 19.2.1.1.1.3
Parent bin: Protein homeostasis > ubiquitin-proteasome system > N-degron pathways > Ac/N-degron pathway > Doa10 E3 ubiquitin ligase complex
